Flp/Tad pili in Rheinheimera mangrovi LHK132

Genome GCF_003990335.1 (Gammaproteobacteria); 1 of 12 orthologous groups present.

- TadD, Flp/Tad pilus assembly pilotin TadD, contains TPR repeats (COG5010): EK374_RS17025 (WP_127025741.1, 526 aa)
Not found in this genome: CpaA (COG4960), CpaB (COG3745), CpaC (COG4964), CpaE (COG4963), CpaF (COG4962), Flp (COG3847), RcpB (COG6008), TadB (COG4965), TadC (COG2064), TadE (COG4961), TadF (COG6007)
